Organism: Chenopodium quinoa
Source: MapMan bin assignment (MapMan store resource 546)

Genes assigned to this bin (6):
aur62044223-ra aur62008559-ra aur62035583-ra aur62008561-ra aur62006045-ra aur62033200-ra

MapMan bin: Protein translocation > nucleus > nuclear pore complex (NPC) > central subcomplex > nucleoporin (NUP98)
Identifier: 23.5.1.6.1
Parent bin: Protein translocation > nucleus > nuclear pore complex (NPC) > central subcomplex
